# Cytoskeleton organisation > microtubular network > microtubule dynamics

Organism: Malus domestica
Source: MapMan bin assignment (PLAZA 5.0)

Cytoskeleton organisation > microtubular network > microtubule dynamics > microtubule (MT) plus-end-tracking (20):
MD06G1191400, MD00G1186200, MD02G1178500, MD09G1068700, MD04G1104400, MD16G1059900, MD14G1213800, MD16G1114300, MD06G1158500, MD06G1203200, MD06G1089300, MD14G1197800, MD14G1110000, MD17G1061700, MD13G1060700, MD07G1179700, MD15G1288400, MD01G1131600, MD13G1061400, MD12G1124300

Cytoskeleton organisation > microtubular network > microtubule dynamics > microtubule-stabilizing factor (WDL) (11):
- MD15G1125300
- MD04G1226800
- MD16G1209200
- MD16G1028300
- MD17G1019000
- MD08G1150300
- MD09G1018500
- MD14G1043400
- MD13G1207700
- MD12G1044500
- MD12G1243800

Cytoskeleton organisation > microtubular network > microtubule dynamics > microtubule growth pause state regulator (SPR2) (2):
MD03G1206600 MD11G1222000

Cytoskeleton organisation > microtubular network > microtubule dynamics > cortical microtubule organisation (13):
MD05G1303500 MD17G1149100 MD13G1091800 MD09G1177200 MD15G1138800 MD13G1256500 MD15G1190300 MD10G1282700 MD02G1062500 MD15G1348000 MD08G1162500 MD04G1045400 MD16G1092400

Identifier: 20.1.5
Parent bin: Cytoskeleton organisation > microtubular network
Child terms with annotated genes: Cytoskeleton organisation > microtubular network > microtubule dynamics > microtubule (MT) plus-end-tracking (20); Cytoskeleton organisation > microtubular network > microtubule dynamics > microtubule-stabilizing factor (WDL) (11); Cytoskeleton organisation > microtubular network > microtubule dynamics > microtubule growth pause state regulator (SPR2) (2); Cytoskeleton organisation > microtubular network > microtubule dynamics > cortical microtubule organisation (13)
